Transport in Gordonia sputi NBRC 100414
Subsystem of EMBL GEMs Gordonia sputi NBRC 100414, a genome-scale metabolic model of Gordonia sputi NBRC 100414. It holds 85 reactions and 74 genes.
The model file names no subsystems; reactions are grouped by the subsystem or pathway that their identifiers have in BiGG, VMH, KEGG or MetaCyc, so a group may be only a fragment of its pathway.

- H+ [extracellular space] + 2-Phosphoglycolate [extracellular space] <-> 2-Phosphoglycolate [cytosol] + H+ [cytosol]. 2 Phosphoglycolate transport inout via proton symport, no gene assigned.
- 5-Methylthio-D-ribose [extracellular space] + H+ [extracellular space] <-> 5-Methylthio-D-ribose [cytosol] + H+ [cytosol]. 5 Methylthio D ribose transport inout via proton symport, no gene assigned.
- L Arabinitol [extracellular space] <-> L Arabinitol [cytosol]. L arabinitol transport via passive diffusion, no gene assigned.
- Acetyl-cystine-bimane [cytosol] <-> Acetyl-cystine-bimane [extracellular space]. ACYSBMNt, no gene assigned.
- Adenosine [extracellular space] + H+ [extracellular space] -> Adenosine [cytosol] + H+ [cytosol]. Adenosine transport in via proton symport, encoded by WP_005207124.1.
- L-Arabinose [extracellular space] + H+ [extracellular space] <-> L-Arabinose [cytosol] + H+ [cytosol]. L-arabinose transport via proton symport, encoded by WP_005201980.1.
- L-Asparagine [extracellular space] + H+ [extracellular space] <-> L-Asparagine [cytosol] + H+ [cytosol]. L asparagine reversible transport via proton symport, encoded by WP_005201912.1 or WP_005206458.1.
- L-Aspartate [extracellular space] + H+ [extracellular space] <-> L-Aspartate [cytosol] + H+ [cytosol]. L aspartate reversible transport via proton symport, encoded by WP_005206458.1.
- Bimane [cytosol] <-> Bimane [extracellular space]. BMNt, no gene assigned.
- ATP [cytosol] + H2O [cytosol] + Butanesulfonate [extracellular space] -> ADP [cytosol] + H+ [cytosol] + Phosphate [cytosol] + Butanesulfonate [cytosol]. Butanesulfonate transport via ABC system, encoded by WP_005201829.1 and WP_005208333.1 and WP_005209434.1.
- ATP [cytosol] + Cadmium [cytosol] + H2O [cytosol] -> ADP [cytosol] + H+ [cytosol] + Phosphate [cytosol] + Cadmium [extracellular space]. Cadmium transport out via ABC system (EC 3.6.3.46), encoded by WP_085941916.1.
- Cadmium [cytosol] + H+ [extracellular space] + Potassium [extracellular space] -> H+ [cytosol] + Potassium [cytosol] + Cadmium [extracellular space]. Cadminum transport out via antiport, encoded by WP_064904828.1.
- ATP [cytosol] + H2O [cytosol] + Cellulose (n=6 repeating units) [extracellular space] -> ADP [cytosol] + H+ [cytosol] + Phosphate [cytosol] + Cellulose (n=6 repeating units) [cytosol]. Oligo-cellulose (6) transport via ABC system, no gene assigned.
- ATP [cytosol] + H2O [cytosol] + Choline [extracellular space] -> ADP [cytosol] + Choline [cytosol] + H+ [cytosol] + Phosphate [cytosol]. Choline transport via ABC system, no gene assigned.
- Citrate [extracellular space] + H+ [extracellular space] + Magnesium [extracellular space] -> Citrate [cytosol] + H+ [cytosol] + Magnesium [cytosol]. Citrate transport in via Mg complex, encoded by WP_005202463.1.
- Citrate [extracellular space] + H+ [extracellular space] + Mn2+ [extracellular space] -> Citrate [cytosol] + H+ [cytosol] + Mn2+ [cytosol]. Citrate transport in via Mn complex, encoded by WP_005202463.1.
- Citrate [extracellular space] + H+ [extracellular space] + Nickel [extracellular space] -> Citrate [cytosol] + H+ [cytosol] + Nickel [cytosol]. Citrate transport in via Ni complex, encoded by WP_005202463.1.
- Calcium [extracellular space] + Citrate [extracellular space] + H+ [extracellular space] -> Calcium [cytosol] + Citrate [cytosol] + H+ [cytosol]. Citrate transport in via Ca complex, encoded by WP_005202463.1.
- Cytosine [extracellular space] + H+ [extracellular space] -> Cytosine [cytosol] + H+ [cytosol]. Cytosine transport in via proton symport, encoded by WP_005207124.1.
- Ethanolamine [extracellular space] + H+ [extracellular space] -> Ethanolamine [cytosol] + H+ [cytosol]. Ethanolamine transport inout via proton symport, encoded by WP_005207214.1.
- ATP [cytosol] + H2O [cytosol] + Ethanesulfonate [extracellular space] -> ADP [cytosol] + H+ [cytosol] + Phosphate [cytosol] + Ethanesulfonate [cytosol]. Ethanesulfonate transport via ABC system, encoded by WP_005201829.1 and WP_005208333.1 and WP_005209434.1.
- Fe3+ [extracellular space] -> Fe3+ [cytosol]. Ferric iron uptake, plasma membrane, encoded by WP_005208374.1 and WP_005208375.1 and WP_039856921.1.
- ATP [cytosol] + H2O [cytosol] + 2 Citrate [extracellular space] + Fe3+ [extracellular space] -> ADP [cytosol] + 2 Citrate [cytosol] + Fe3+ [cytosol] + H+ [cytosol] + Phosphate [cytosol]. Iron  III  dicitrate transport via ABC system, encoded by WP_005207581.1 and WP_005207582.1 and WP_039854583.1.
- H+ [extracellular space] + Folate [extracellular space] <-> H+ [cytosol] + Folate [cytosol]. Folate transport via proton simport, no gene assigned.
- Phosphoenolpyruvate [cytosol] + D-Fructose [extracellular space] -> D-Fructose 1-phosphate [cytosol] + Pyruvate [cytosol]. D-fructose transport via PEP:Pyr PTS, encoded by WP_005204575.1.
- D-Fructose [periplasm] + H+ [periplasm] -> D-Fructose [cytosol] + H+ [cytosol]. D-fructose transport in via proton symport (periplasm), encoded by WP_005207395.1.
- Fumarate [extracellular space] + H+ [extracellular space] <-> Fumarate [cytosol] + H+ [cytosol]. Fumarate reversible transport via symport, encoded by WP_005203922.1 or WP_005207268.1 or WP_039856546.1.
- D-Galacturonate [extracellular space] + H+ [extracellular space] <-> D-Galacturonate [cytosol] + H+ [cytosol]. D-galacturonate transport via proton symport, reversible, encoded by WP_005207238.1.
- ATP [cytosol] + H2O [cytosol] + D-Glucose [extracellular space] -> ADP [cytosol] + D-Glucose [cytosol] + H+ [cytosol] + Phosphate [cytosol]. D-glucose transport via ABC system (EC 3.6.3.17), encoded by WP_005205784.1 and WP_005205785.1 and WP_005205786.1.
- D-Gluconate [extracellular space] + H+ [extracellular space] <-> D-Gluconate [cytosol] + H+ [cytosol]. D-gluconate transport via proton symport, reversible, no gene assigned.
- D-Glucuronate [extracellular space] + H+ [extracellular space] <-> D-Glucuronate [cytosol] + H+ [cytosol]. D-glucuronate transport via proton symport, reversible, encoded by WP_005207238.1.
- ATP [cytosol] + H2O [cytosol] + L-Glutamine [extracellular space] -> ADP [cytosol] + L-Glutamine [cytosol] + H+ [cytosol] + Phosphate [cytosol]. L-glutamine transport via ABC system (EC 3.6.3.21), encoded by (WP_005207946.1 and WP_005207947.1) or (WP_005204549.1 and WP_005206392.1 and WP_005209092.1 and WP_051993774.1).
- ATP [cytosol] + H2O [cytosol] + L-Glutamate [extracellular space] -> ADP [cytosol] + L-Glutamate [cytosol] + H+ [cytosol] + Phosphate [cytosol]. L-glutamate transport via ABC system (EC 3.6.3.21), encoded by WP_039856982.1 and WP_083837513.1.
- ATP [cytosol] + H2O [cytosol] + Beta-1,3/1,4-glucan (Barley, n=6, Glc beta1->3,4 Glc) [extracellular space] -> ADP [cytosol] + H+ [cytosol] + Phosphate [cytosol] + Beta-1,3/1,4-glucan (Barley, n=6, Glc beta1->3,4 Glc) [cytosol]. Glucan transport via ATP transporter, no gene assigned.
- ATP [cytosol] + H2O [cytosol] + Beta-1,3/1,4-glucan (Barley, n=4, Glc beta1->3,4 Glc) [extracellular space] -> ADP [cytosol] + H+ [cytosol] + Phosphate [cytosol] + Beta-1,3/1,4-glucan (Barley, n=4, Glc beta1->3,4 Glc) [cytosol]. Glucan transport via ATP transporter, no gene assigned.
- Glycine betaine [extracellular space] + H+ [extracellular space] <-> Glycine betaine [cytosol] + H+ [cytosol]. Glycine betaine transport via proton symport, reversible, no gene assigned.
- ATP [cytosol] + H2O [cytosol] + Glycerol 3-phosphate [extracellular space] -> ADP [cytosol] + Glycerol 3-phosphate [cytosol] + H+ [cytosol] + Phosphate [cytosol]. Sn-Glycerol 3-phosphate transport via ABC system (EC 3.6.3.20), encoded by WP_005207968.1 and WP_005207969.1 and WP_005208379.1 and WP_039856791.1.
- H+ [periplasm] + Hexadecanoate (n-C16:0) [periplasm] -> H+ [cytosol] + Hexadecanoate (n-C16:0) [cytosol]. Hexadecanoate transport via proton symport, encoded by WP_005208557.1.
- ATP [cytosol] + H2O [cytosol] + Hexanesulfonate [extracellular space] -> ADP [cytosol] + H+ [cytosol] + Phosphate [cytosol] + Hexanesulfonate [cytosol]. Hexanesulfonate transport via ABC system, encoded by WP_005201829.1 and WP_005208333.1 and WP_005209434.1.
- Hg2+ [extracellular space] <-> Hg2+ [cytosol]. Mercury transport, encoded by WP_005203212.1.
- H+ [extracellular space] + Magnesium [extracellular space] + Isocitrate [extracellular space] -> H+ [cytosol] + Isocitrate [cytosol] + Magnesium [cytosol]. Isocitrate transport in via Mg complex, encoded by WP_005202463.1.
- H+ [extracellular space] + Inosine [extracellular space] -> H+ [cytosol] + Inosine [cytosol]. Inosine transport in via proton symport, encoded by WP_005207124.1.
- ATP [cytosol] + H2O [cytosol] + Isethionate [extracellular space] -> ADP [cytosol] + H+ [cytosol] + Phosphate [cytosol] + Isethionate [cytosol]. Isethionate transport via ABC system, encoded by WP_005201829.1 and WP_005208333.1 and WP_005209434.1.
- ATP [cytosol] + H2O [cytosol] + Potassium [extracellular space] -> ADP [cytosol] + H+ [cytosol] + Potassium [cytosol] + Phosphate [cytosol]. Potassium ABC transporter (EC 3.6.3.12), encoded by WP_005206332.1 and WP_005206334.1 and WP_005209235.1.
- Potassium [extracellular space] -> Potassium [cytosol]. Potassium transport via uniport (facilitated diffusion), encoded by WP_005203658.1.
- ATP [cytosol] + H2O [cytosol] + Laminaribiose [extracellular space] -> ADP [cytosol] + H+ [cytosol] + Phosphate [cytosol] + Laminaribiose [cytosol]. Laminoribiose transport via ABC-transporter, no gene assigned.
- H+ [extracellular space] + L-Malate [extracellular space] <-> H+ [cytosol] + L-Malate [cytosol]. L malate reversible transport via proton symport, encoded by WP_005203922.1 or WP_005206458.1 or WP_005207268.1 or WP_039856546.1.
- ATP [cytosol] + H2O [cytosol] + Maltose [extracellular space] -> ADP [cytosol] + H+ [cytosol] + Maltose [cytosol] + Phosphate [cytosol]. Maltose transport via ABC system (EC 3.6.3.19), encoded by WP_005205784.1 and WP_005205785.1 and WP_005205786.1.
- ATP [cytosol] + H2O [cytosol] + Maltoheptaose [extracellular space] -> ADP [cytosol] + H+ [cytosol] + Maltoheptaose [cytosol] + Phosphate [cytosol]. MALTHPabc, encoded by WP_005205784.1 and WP_005205785.1 and WP_005205786.1.
- ATP [cytosol] + H2O [cytosol] + Maltotriose [extracellular space] -> ADP [cytosol] + H+ [cytosol] + Maltotriose [cytosol] + Phosphate [cytosol]. Maltotriose transport via ABC system (EC 3.6.3), no gene assigned.
- ATP [cytosol] + H2O [cytosol] + L-Methionine [extracellular space] -> ADP [cytosol] + H+ [cytosol] + L-Methionine [cytosol] + Phosphate [cytosol]. L-methionine transport via ABC system, encoded by WP_005207304.1 and WP_005207305.1 and WP_005207306.1.
- Magnesium [extracellular space] -> Magnesium [cytosol]. Magnesium transport in/out via permease (no H+), encoded by WP_005205778.1 or WP_005208137.1 or WP_039855526.1.
- H+ [extracellular space] + Mn2+ [extracellular space] -> H+ [cytosol] + Mn2+ [cytosol]. Manganese transport in via proton symport, encoded by WP_005205841.1.
- ATP [cytosol] + H2O [cytosol] + Molybdate [extracellular space] -> ADP [cytosol] + H+ [cytosol] + Molybdate [cytosol] + Phosphate [cytosol]. Molybdate transport via ABC system (EC 3.6.3.29), no gene assigned.
- ATP [cytosol] + H2O [cytosol] + Methanesulfonate [extracellular space] -> ADP [cytosol] + H+ [cytosol] + Methanesulfonate [cytosol] + Phosphate [cytosol]. Methanesulfonate transport via ABC system, encoded by WP_005201829.1 and WP_005208333.1 and WP_005209434.1.
- Sodium [cytosol] + 2 H+ [extracellular space] -> 2 H+ [cytosol] + Sodium [extracellular space]. Sodium proton antiporter (H:NA is 2), encoded by WP_005202540.1 or WP_085941965.1.
- ATP [cytosol] + H2O [cytosol] + Nickel [extracellular space] -> ADP [cytosol] + H+ [cytosol] + Nickel [cytosol] + Phosphate [cytosol]. Nickel transport via ABC system (EC 3.6.3.24), encoded by WP_039854476.1.
- H+ [extracellular space] + Nitrite [extracellular space] <-> H+ [cytosol] + Nitrite [cytosol]. Nitrite transport in via proton symport, reversible, encoded by WP_005201818.1.
- H+ [periplasm] + Undecaprenyl diphosphate galactose-rhamnose-mannose-abequose-acetyl [cytosol] -> H+ [cytosol] + Undecaprenyl diphosphate galactose-rhamnose-mannose-abequose-acetyl [periplasm]. O-antigen unit (O5) translocase, no gene assigned.
- Undecaprenyl diphosphate galactose-rhamnose-mannose-abequose-acetyl [periplasm] -> Undecaprenyl diphosphate galactose-rhamnose-mannose-abequose-acetyl [extracellular space]. O-antigen unit (O5) translocase, no gene assigned.
- ATP [cytosol] + H2O [cytosol] + Phosphate [extracellular space] -> ADP [cytosol] + H+ [cytosol] + 2 Phosphate [cytosol]. Phosphate transport via ABC system (EC 3.6.3.27), encoded by WP_005204271.1.
- ATP [cytosol] + H2O [cytosol] + D-Ribose [extracellular space] -> ADP [cytosol] + H+ [cytosol] + Phosphate [cytosol] + D-Ribose [cytosol]. D-ribose transport via ABC system (EC 3.6.3.17), encoded by WP_005205784.1 and WP_005205785.1 and WP_005205786.1.
- H+ [extracellular space] + Shikimate [extracellular space] <-> H+ [cytosol] + Shikimate [cytosol]. SKMt2, encoded by WP_005205492.1.
- H+ [extracellular space] + Sulfate [extracellular space] -> H+ [cytosol] + Sulfate [cytosol]. Sulfate transport in via proton symport, encoded by WP_005205496.1 or WP_005206534.1.
- Sulfur [extracellular space] <-> Sulfur [cytosol]. Sulfur diffusion, spontaneous (no gene).
- ATP [cytosol] + H2O [cytosol] + Sulfoacetate [extracellular space] -> ADP [cytosol] + H+ [cytosol] + Phosphate [cytosol] + Sulfoacetate [cytosol]. Sulfoacetate transport via ABC system, encoded by WP_005201829.1 and WP_005208333.1 and WP_005209434.1.
- ATP [cytosol] + H2O [cytosol] + Sulfate [extracellular space] -> ADP [cytosol] + H+ [cytosol] + Phosphate [cytosol] + Sulfate [cytosol]. Sulfate transport via ABC system (EC 3.6.3.25), encoded by WP_005205094.1 and WP_005205096.1 and WP_005205098.1 and WP_051993789.1.
- ATP [cytosol] + H2O [cytosol] + Taurine [extracellular space] -> ADP [cytosol] + H+ [cytosol] + Phosphate [cytosol] + Taurine [cytosol]. Taurine transport via ABC system (EC 3.6.3.36), encoded by (WP_005201829.1 and WP_005208333.1 and WP_005209434.1) or (WP_005207286.1 and WP_005207287.1 and WP_005207288.1).
- H+ [extracellular space] + L-Threonine [extracellular space] <-> H+ [cytosol] + L-Threonine [cytosol]. L threonine reversible transport via proton symport, encoded by WP_005209363.1.
- ATP [cytosol] + H2O [cytosol] + Trehalose [extracellular space] -> ADP [cytosol] + H+ [cytosol] + Phosphate [cytosol] + Trehalose [cytosol]. Trehalose  transport via ABC system, encoded by WP_005205784.1 and WP_005205785.1 and WP_005205786.1.
- ATP [cytosol] + H2O [cytosol] + Thiosulfate [extracellular space] -> ADP [cytosol] + H+ [cytosol] + Phosphate [cytosol] + Thiosulfate [cytosol]. Thiosulfate transport via ABC system (EC 3.6.3.25), encoded by WP_005205094.1 and WP_005205096.1 and WP_005205098.1 and WP_051993789.1.
- H+ [extracellular space] + Uracil [extracellular space] -> H+ [cytosol] + Uracil [cytosol]. Uracil transport in via proton symport, encoded by WP_005207774.1.
- H+ [extracellular space] + Urate [extracellular space] <-> H+ [cytosol] + Urate [cytosol]. Urate permease, encoded by WP_005206414.1.
- H+ [extracellular space] + Xanthine [extracellular space] -> H+ [cytosol] + Xanthine [cytosol]. Xanthine transport in via proton symport, encoded by WP_005202216.1.
- ATP [cytosol] + H2O [cytosol] + Xylotriose [extracellular space] -> ADP [cytosol] + H+ [cytosol] + Phosphate [cytosol] + Xylotriose [cytosol]. Xylotriose ABC transport, no gene assigned.
- ATP [cytosol] + H2O [cytosol] + D-Xylose [extracellular space] -> ADP [cytosol] + H+ [cytosol] + Phosphate [cytosol] + D-Xylose [cytosol]. D-xylose transport via ABC system, encoded by WP_005205784.1 and WP_005205785.1 and WP_005205786.1.
- ATP [cytosol] + H2O [cytosol] + Xylobiose [extracellular space] -> ADP [cytosol] + H+ [cytosol] + Phosphate [cytosol] + Xylobiose [cytosol]. Xylobiose ABC transport, no gene assigned.
- Citrate [extracellular space] + Co2+ [extracellular space] + H+ [extracellular space] -> Citrate [cytosol] + Co2+ [cytosol] + H+ [cytosol]. Citrate transport in via Co complex, encoded by WP_005202463.1.
- Co2+ [cytosol] <-> Co2+ [extracellular space]. Cobalt (Co+2) transport via diffusion (extracellular to cytoplasm), encoded by WP_005205778.1 or WP_005208137.1.
- Citrate [extracellular space] + H+ [extracellular space] + Zinc [extracellular space] -> Citrate [cytosol] + H+ [cytosol] + Zinc [cytosol]. Citrate transport in via Zn complex, encoded by WP_005202463.1.
- Zinc [cytosol] + H+ [extracellular space] + Potassium [extracellular space] -> H+ [cytosol] + Potassium [cytosol] + Zinc [extracellular space]. Zinc transport out via antiport, encoded by WP_064904828.1.
- ATP [cytosol] + H2O [cytosol] + Cu2+ [extracellular space] -> ADP [cytosol] + Cu2+ [cytosol] + H+ [cytosol] + Phosphate [cytosol]. Copper transport via ABC system (EC 3.6.3.4), encoded by WP_005203901.1.
- ATP [cytosol] + Cu2+ [cytosol] + H2O [cytosol] -> ADP [cytosol] + H+ [cytosol] + Phosphate [cytosol] + Cu2+ [extracellular space]. Copper export via ATPase (EC 3.6.3.4), encoded by WP_005203211.1 or WP_005203224.1 or WP_005203628.1 or WP_005203901.1.
- Formate [extracellular space] + H+ [extracellular space] -> Formate [cytosol] + H+ [cytosol]. Formate transport in via proton symport, encoded by WP_005201818.1.
- Formate [cytosol] + H+ [extracellular space] -> H+ [cytosol] + Formate [extracellular space]. Formate transport out via proton antiport, encoded by WP_005201818.1.

Genes: WP_005207124.1, WP_005201980.1, WP_005201912.1, WP_005206458.1, WP_005201829.1, WP_005208333.1, WP_005209434.1, WP_085941916.1, WP_064904828.1, WP_005202463.1, WP_005205778.1, WP_005208137.1, WP_005203901.1, WP_005203211.1, WP_005203224.1, WP_005203628.1, WP_005207214.1, WP_005208374.1, WP_005208375.1, WP_039856921.1, WP_005207581.1, WP_005207582.1, WP_039854583.1, WP_005201818.1, WP_005204575.1, WP_005207395.1, WP_005203922.1, WP_005207268.1, WP_039856546.1, WP_005207238.1, WP_005205784.1, WP_005205785.1, WP_005205786.1, WP_005207946.1, WP_005207947.1, WP_005204549.1, WP_005206392.1, WP_005209092.1, WP_051993774.1, WP_039856982.1, WP_083837513.1, WP_005207968.1, WP_005207969.1, WP_005208379.1, WP_039856791.1, WP_005208557.1, WP_005203212.1, WP_005206332.1, WP_005206334.1, WP_005209235.1, WP_005203658.1, WP_005207304.1, WP_005207305.1, WP_005207306.1, WP_039855526.1, WP_005205841.1, WP_005202540.1, WP_085941965.1, WP_039854476.1, WP_005204271.1, WP_005205492.1, WP_005205496.1, WP_005206534.1, WP_005205094.1, WP_005205096.1, WP_005205098.1, WP_051993789.1, WP_005207286.1, WP_005207287.1, WP_005207288.1, WP_005209363.1, WP_005207774.1, WP_005206414.1, WP_005202216.1